One subsystem of Aliivibrio_sp__A11_bc57__testmultiplegenomes_RAST_fbamodel_SEED_model (TheMEMOLab/SalmonMicrobialGenomeAtlas_SMGA), a genome-scale metabolic model of Aliivibrio sp.: 8 reactions and 7 genes.
The model file names no subsystems; reactions are grouped by the subsystem or pathway that their identifiers have in BiGG, VMH, KEGG or MetaCyc, so a group may be only a fragment of its pathway.

1. Butanoyl-CoA:(acceptor) 2,3-oxidoreductase, EC 1.3.1.44, 1.3.8.1
   NADH + H+ + Crotonyl-CoA -> NAD + Butyryl-CoA  (cytosol_0)
   Genes: Aliivibrio_sp._A11_bc57__testmultiplegenomes.RAST.CDS.1347

2. L lysine carboxy lyase cadaverine forming, EC 4.1.1.18
   L-Lysine + H+ -> CO2 + Cadaverine  (cytosol_0)
   Genes: Aliivibrio_sp._A11_bc57__testmultiplegenomes.RAST.CDS.2755

3. L-lysine,NADPH:oxygen oxidoreductase (6-hydroxylating), EC 1.14.13.59
   NADPH + O2 + L-Lysine -> H2O + NADP + N6-Hydroxy-L-lysine  (cytosol_0)
   Genes: Aliivibrio_sp._A11_bc57__testmultiplegenomes.RAST.CDS.2811 or Aliivibrio_sp._A11_bc57__testmultiplegenomes.RAST.CDS.2811

4. Acetyl-CoA:N6-hydroxy-L-lysine 6-acetyltransferase, EC 2.3.1.102
   Acetyl-CoA + N6-Hydroxy-L-lysine -> CoA + N6-Acetyl-N6-hydroxylysine  (cytosol_0)
   Genes: Aliivibrio_sp._A11_bc57__testmultiplegenomes.RAST.CDS.2813 or Aliivibrio_sp._A11_bc57__testmultiplegenomes.RAST.CDS.2813

5. N2-citryl-N6-acetyl-N6-hydroxy-L-lysine:N6-acetyl-N6-hydroxy-L-lysine ligase (AMP-forming), EC 6.3.2.39
   ATP + N6-Acetyl-N6-hydroxylysine + 2-[2-({(1S)-5-[acetyl(hydroxy)amino]-1-carboxylatopentyl}amino)-2-oxoethyl]-2-hydroxysuccinate <-> PPi + AMP + 2 H+ + Aerobactin  (cytosol_0)
   Genes: Aliivibrio_sp._A11_bc57__testmultiplegenomes.RAST.CDS.2812

6. citrate:N6-acetyl-N6-hydroxy-L-lysine ligase (AMP-forming), EC 6.3.2.38
   ATP + Citrate + N6-Acetyl-N6-hydroxylysine <-> PPi + AMP + 2 H+ + 2-[2-({(1S)-5-[acetyl(hydroxy)amino]-1-carboxylatopentyl}amino)-2-oxoethyl]-2-hydroxysuccinate  (cytosol_0)
   Genes: Aliivibrio_sp._A11_bc57__testmultiplegenomes.RAST.CDS.2814

7. 6-Amino-2-oxohexanoate cyclation
   2-Oxo-6-aminocaproate -> H2O + H+ + delta1-Piperideine-2-carboxylate  (cytosol_0)
   Genes: unknown gene

8. L-Lysine 2,3-aminomutase, EC 5.4.3.2
   L-Lysine <-> L-beta-Lysine  (cytosol_0)
   Genes: Aliivibrio_sp._A11_bc57__testmultiplegenomes.RAST.CDS.2477

Genes: Aliivibrio_sp._A11_bc57__testmultiplegenomes.RAST.CDS.1347, Aliivibrio_sp._A11_bc57__testmultiplegenomes.RAST.CDS.2755, Aliivibrio_sp._A11_bc57__testmultiplegenomes.RAST.CDS.2811, Aliivibrio_sp._A11_bc57__testmultiplegenomes.RAST.CDS.2477, Aliivibrio_sp._A11_bc57__testmultiplegenomes.RAST.CDS.2813, Aliivibrio_sp._A11_bc57__testmultiplegenomes.RAST.CDS.2812, Aliivibrio_sp._A11_bc57__testmultiplegenomes.RAST.CDS.2814

Subsystem: Lysine degradation